Organism: Solanum tuberosum

Inferred computationally, by protein orthology, from the curated rice pathway; names of forms and residue numbers follow that pathway's proteins.

Steps (the source gives no order; links and order are inferred where one step's product is used by another):

Step 1: Sedoheptulose-bisphosphatase
Inputs: H2O + D-sedoheptulose-1,7-bisphosphate
Outputs: Pi + D-sedoheptulose-7-phosphate
Takes place in: plastid stroma
Catalyst: LOC102583431, sedoheptulose-bisphosphatase activity (EC 3.1.3.37)
Where:
  D-sedoheptulose-1,7-bisphosphate = sedoheptulose 1,7-bisphosphate(4-)
  D-sedoheptulose-7-phosphate = sedoheptulose 7-phosphate(2-)
Next: step 2

Step 2: Transketolase
Inputs: D-glyceraldehyde-3-phosphate + D-sedoheptulose-7-phosphate
Outputs: D-ribose-5-phosphate + D-xylulose-5-phosphate
Takes place in: plastid stroma
Catalyst: Homologues of transketolase (LOC_OS06G04270.1), transketolase activity (EC 2.2.1.1)
Where:
  D-glyceraldehyde-3-phosphate = glyceraldehyde 3-phosphate
  D-ribose-5-phosphate = aldehydo-D-ribose 5-phosphate
  Homologues of transketolase (LOC_OS06G04270.1) = any of LOC102588555, TK
Next: step 12, step 3

Step 3: Ribose 5-phosphate epimerase
Inputs: D-ribose-5-phosphate
Outputs: D-ribulose-5-phosphate
Takes place in: plastid stroma
Catalyst: Ribose-5-phosphate isomerase, ribose-5-phosphate isomerase activity (EC 5.3.1.6)
Where:
  Ribose-5-phosphate isomerase = any of LOC102580638, LOC102588569, Homologues of ribose-5-phosphate isomerase A (LOC_OS04G24140.1)
  Homologues of ribose-5-phosphate isomerase A (LOC_OS04G24140.1) = any of LOC102581814, LOC102603019
Next: step 4

Step 4: Phosphoribulokinase
Inputs: D-ribulose-5-phosphate + ATP
Outputs: D-ribulose-1,5-bisphosphate + ADP
Takes place in: plastid stroma
Catalyst: LOC102591470, phosphoribulokinase activity (EC 2.7.1.19)
Where:
  D-ribulose-1,5-bisphosphate = D-ribose 1,5-bisphosphate
Next: step 5

Step 5: Ribulose-bisphosphate carboxylase
Inputs: D-ribulose-1,5-bisphosphate + CO2 + H2O
Outputs: 3PG + H+
Takes place in: plastid stroma
Catalyst: Homologues of ribulose bisphosphate carboxylase small chain (LOC_OS12G17600.1), ribulose-bisphosphate carboxylase activity (EC 4.1.1.39)
Where:
  3PG = 3-phosphonato-D-glycerate(3-)
  Homologues of ribulose bisphosphate carboxylase small chain (LOC_OS12G17600.1) = any of RBCS
Next: step 6

Step 6: 1,3-bisphospho-D-glycerate + ADP <=> 3-phosphoglycerate + ATP
Inputs: 3PG + ATP
Outputs: ADP + 1,3-Bisphospho-D-glycerate
Takes place in: plastid stroma
Catalyst: phosphoglycerate kinase, phosphoglycerate kinase activity (EC 2.7.2.3)
Where:
  1,3-Bisphospho-D-glycerate = 3-phosphonato-D-glyceroyl phosphate(4-)
  phosphoglycerate kinase = any of LOC102577647, PGSC0003DMG400022119
Follows, from another pathway: D-glyceraldehyde 3-phosphate + NAD+ + orthophosphate <=> 1,3-bisphospho-D-glycerate + NADH + H+ [cytosol]
Next: step 7

Step 7: Glyceraldehyde-3-phosphate dehydrogenase (NAD(P)) (phosphorylating)
Inputs: 1,3-Bisphospho-D-glycerate + NAD(P)H
Outputs: D-glyceraldehyde-3-phosphate + NAD(P)+ + Pi
Takes place in: plastid stroma
Catalyst: Homologues of GAPA (LOC_OS04G38600.1), glyceraldehyde-3-phosphate dehydrogenase (phosphorylating, [NAD(P)+] ) activity (EC 1.2.1.59)
Where:
  NAD(P)H = any of NADH, NADPH
  NAD(P)+ = any of NAD+, NADP+
  Homologues of GAPA (LOC_OS04G38600.1) = any of PGSC0003DMG400036713, LOC102587206
Follows, from another pathway: 1,3-bisphospho-D-glycerate + ADP <=> 3-phosphoglycerate + ATP [cytosol]
Next: step 2, step 8, step 9, step 11

Step 8: D-glyceraldehyde 3-phosphate <=> dihydroxyacetone phosphate
Inputs: D-glyceraldehyde-3-phosphate
Outputs: DHAP
Takes place in: plastid stroma
Catalyst: Triosephosphate isomerase, triose-phosphate isomerase activity (EC 5.3.1.1)
Where:
  DHAP = glycerone phosphate(2-)
  Triosephosphate isomerase = any of Homologues of triosephosphate isomerase (LOC_OS09G36450.1), PGSC0003DMG400027745
  Homologues of triosephosphate isomerase (LOC_OS09G36450.1) = any of LOC102601486, LOC102583463
Follows, from another pathway: Fructose 1,6-bisphosphate <=> dihydroxyacetone phosphate + glyceraldehyde 3-phosphate [cytosol]
Next: step 9

Step 9: Fructose 1,6-bisphosphate <=> dihydroxyacetone phosphate + glyceraldehyde 3-phosphate
Inputs: DHAP + D-glyceraldehyde-3-phosphate
Outputs: D-Fructose 1,6-bisphosphate
Takes place in: plastid stroma
Catalyst: fructose-bisphospate aldolase, fructose-bisphosphate aldolase activity (EC 4.1.2.13)
Where:
  D-Fructose 1,6-bisphosphate = beta-D-fructofuranose 1,6-bisphosphate(4-)
  fructose-bisphospate aldolase = any of PGSC0003DMG400030565, PGSC0003DMG400022263, Homologues of fructose-bisphospate aldolase (LOC_OS01G67860.1)
  Homologues of fructose-bisphospate aldolase (LOC_OS01G67860.1) = any of PGSC0003DMG400028261, LOC102577667
Follows, from another pathway: D-glyceraldehyde 3-phosphate + NAD+ + orthophosphate <=> 1,3-bisphospho-D-glycerate + NADH + H+ [cytosol]
Next: step 10

Step 10: Fructose-bisphosphatase
Inputs: D-Fructose 1,6-bisphosphate + H2O
Outputs: Fru(6)P + Pi
Takes place in: plastid stroma
Catalyst: fructose-1,6-bisphosphatase, fructose 1,6-bisphosphate 1-phosphatase activity (EC 3.1.3.11)
Where:
  Fru(6)P = D-fructofuranose 6-phosphate(2-)
  fructose-1,6-bisphosphatase = any of Homologues of fructose-1,6-bisphosphatase (LOC_OS03G16050.1), LOC102588370
  Homologues of fructose-1,6-bisphosphatase (LOC_OS03G16050.1) = any of LOC102590778, LOC102577434
Follows, from another pathway: Fructose 1,6-bisphosphate <=> dihydroxyacetone phosphate + glyceraldehyde 3-phosphate [cytosol]
Next: step 11

Step 11: Transketolase
Inputs: Fru(6)P + D-glyceraldehyde-3-phosphate
Outputs: D-xylulose-5-phosphate + D-erythrose-4-phosphate
Takes place in: plastid stroma
Catalyst: Homologues of transketolase (LOC_OS06G04270.1), transketolase activity (EC 2.2.1.1)
Next: step 12

Step 12: ribulose phosphate 3-epimerase
Inputs: D-xylulose-5-phosphate
Outputs: D-ribulose-5-phosphate
Takes place in: plastid stroma
Catalyst: ribulose-phosphate 3-epimerase, D-ribulose-phosphate 3-epimerase activity (EC 5.1.3.1)
Where:
  ribulose-phosphate 3-epimerase = any of PGSC0003DMG400023059, LOC102594969
Next: step 4

Members (25): LOC102577434, LOC102577647, LOC102577667, LOC102580638, LOC102581814, LOC102583431, LOC102583463, LOC102587206, LOC102588370, LOC102588555, LOC102588569, LOC102590778, LOC102591470, LOC102594969, LOC102601486, LOC102603019, PGSC0003DMG400022119, PGSC0003DMG400022263, PGSC0003DMG400023059, PGSC0003DMG400027745, PGSC0003DMG400028261, PGSC0003DMG400030565, PGSC0003DMG400036713, RBCS, TK

Name of the pathway: Calvin cycle
Plant Reactome R-STU-1119519; GO: reductive pentose-phosphate cycle (GO:0019253)

Part of: Carbohydrate metabolism